A KEGG organism pathway
Organism: Alligator mississippiensis (American alligator) (Eukaryotes > Animals > Reptiles > Crocodylia)
Projected from a reference pathway through KEGG orthologs, so not all of it need apply to this organism.

Interactions and regulation (reference wiring, genes placed by orthology)
* 1-Acyl-sn-glycerol 3-phosphate activates LPAR1 group (LPAR1, LPAR2, LPAR4, LPAR5).
* LPAR1 group activates GNA12/GNA13.
* GNA12/GNA13 activates ARHGEF1/ARHGEF12.
* ARHGEF1/ARHGEF12 activates RHOA/102560127 [RHOA].
* RHOA/102560127 [RHOA] activates ROCK1/ROCK2 and DIAPH1/DIAPH2.
* RHOA/102560127 [RHOA] inhibits RAC1/RAC2/RAC3.
* RAC1/RAC2/RAC3 activates IQGAP1/IQGAP3/IQGAP2, BAIAP2/102575023 [BAIAP2] and PAK1 group (PAK1, PAK2, PAK3, PAK5, PAK6, 106738920 [PAK4]).
* RAC1/RAC2/RAC3 inhibits the complex of ABI2 + NCKAP1/NCKAP1L + CYFIP2/CYFIP1.
* PAK1 group phosphorylates ARHGEF6/ARHGEF7 and LIMK1/LIMK2.
* PAK1 group inhibits MYLK group (MYLK, MYLK3, MYLK4, 102557905 [MYLK]) by phosphorylation.
* ARHGEF6/ARHGEF7 activates GIT1 and RAC1/RAC2/RAC3.
* ARHGEF6/ARHGEF7 inhibits ARHGEF1/ARHGEF12.
* GIT1 inhibits PXN.
* MYLK group phosphorylates MYL2 group (MYL2, MYL5, MYL7, MYL9, MYL10, MYL12A, MYL11, 102560494 [MYL12]).
* LIMK1/LIMK2 inhibits CFL2/102557891 [CFL] by phosphorylation.
* The complex of ABI2 + NCKAP1/NCKAP1L + CYFIP2/CYFIP1 inhibits the complex of WASF1 + BRK1.
* The complex of WASF1 + BRK1 activates ACTR2 group (ACTR2, ACTR3B, ACTR3, ARPC1B, ARPC1A, ARPC2, ARPC3, ARPC5L, ARPC5).
* BAIAP2/102575023 [BAIAP2] activates WASF2.
* WASF2 activates ACTR2 group.
* ROCK1/ROCK2 activates MYL2 group.
* ROCK1/ROCK2 phosphorylates SLC9A1, PIP5K1C group (PIP5K1C, PIP5K1B, PIP5K1A, PIP4K2C, PIP4K2B, PIP4K2A, PIKFYVE) and LIMK1/LIMK2.
* ROCK1/ROCK2 inhibits PPP1CB group (PPP1CB, PPP1CC, PPP1CA, PPP1R12A, PPP1R12B, PPP1R12C) by phosphorylation.
* PIP5K1C group is linked to VCL and ACTN4/ACTN1 via 1-Phosphatidyl-D-myo-inositol 4,5-bisphosphate/1-Phosphatidyl-1D-myo-inositol 3,4-bisphosphate.
* SLC9A1 activates EZR/RDX/MSN.
* PPP1CB group inhibits MYL2 group by dephosphorylation.
* DIAPH1/DIAPH2 activates PFN2 group (PFN2, PFN3, PFN4, PFN1, 102574628 [PFN]).
* CXCL12 activates CXCR4.
* CXCR4 activates GNA12/GNA13.
* F2 activates F2R.
* F2R activates GNA12/GNA13.
* INS activates INSRR group (INSRR, EGFR, FGFR1, FGFR2, FGFR3, FGFR4, PDGFRA, PDGFRB).
* INSRR group activates SOS2/SOS1.
* SOS2/SOS1 activates HRAS group (HRAS, KRAS, NRAS, RRAS, RRAS2, MRAS, 102575936 [KRAS]).
* HRAS group activates BRAF/RAF1/MOS, PIK3CD group (PIK3CD, PIK3CB, PIK3CA, PIK3R2, PIK3R1, PIK3R3) and ARHGEF6.
* BRAF/RAF1/MOS phosphorylates MAP2K1/MAP2K2.
* MAP2K1/MAP2K2 phosphorylates MAPK1/106737342 [ERK]/109282845 [ERK].
* MAPK1/106737342 [ERK]/109282845 [ERK] inhibits ROCK1/ROCK2 by phosphorylation.
* ARHGEF6 activates RAC1/RAC2/RAC3.
* EGF group (EGF, FGF1, FGF2, FGF4, FGF3, FGF6, FGF18, FGF10, FGF17, FGF20, FGF5, FGF22, FGF16, FGF9, FGF8, FGF7, FGF19, FGF21, FGF23, PDGFA, PDGFB, PDGFC, PDGFD) activates INSRR group.
* FN1 activates ITGA1 group (ITGA1, ITGA2, ITGA2B, ITGA3, ITGA4, ITGA5, ITGA6, ITGA7, ITGA8, ITGA9, ITGA10, ITGA11, ITGAV, ITGAL, ITGAM, ITGAE, ITGB1, ITGB2, ITGB3, ITGB4, ITGB5, ITGB6, ITGB8).
* ITGA1 group activates SRC and the complex of CRKL/CRK + BCAR1 + PTK2.
* SRC phosphorylates ARHGAP35.
* ARHGAP35 inhibits RHOA/102560127 [RHOA].
* The complex of CRKL/CRK + BCAR1 + PTK2 activates DOCK1.
* DOCK1 activates RAC1/RAC2/RAC3.
* Acetylcholine activates BDKRB1 group (BDKRB1, BDKRB2, CHRM1, CHRM2, CHRM3, CHRM4, CHRM5).
* BDKRB1 group activates GNG12.
* GNG12 activates FGD3 and PAK1 group.
* FGD3 activates CDC42.
* CDC42 activates PAK1 group, IQGAP1/IQGAP3/IQGAP2, DIAPH3 and WASL.
* DIAPH3 activates BAIAP2/102575023 [BAIAP2].
* BAIAP2/102575023 [BAIAP2] activates ENAH.
* WASL activates ACTR2 group.
* KNG1 activates BDKRB1 group.
* C5 group (C5, C6, C7, C8A, C8B, C8G, C9, 102571296 [C6]) activates AKT3/AKT1/AKT2.
* AKT3/AKT1/AKT2 activates RGCC/106737436 [RGCC] by phosphorylation.
* RGCC/106737436 [RGCC] activates RHOA/102560127 [RHOA].
* VAV1 group (VAV1, VAV2, VAV3, TIAM1) is linked to PIK3CD group via Phosphatidylinositol-3,4,5-trisphosphate.
* VAV1 group activates RAC1/RAC2/RAC3.
* APC/APC2 activates ARHGEF4/SPATA13.
* ARHGEF4/SPATA13 activates RAC1/RAC2/RAC3.
* ACTG1 group (ACTG1, ACTB, 102561800 [ACTB_G1], 102568338 [ACTB_G1]) binds ACTR2 group.
* CYRIB/CYRIA/109286026 [CYRI] inhibits RAC1/RAC2/RAC3.
* ACTG1 group binds CFL2/102557891 [CFL], PFN2 group and TMSB10/TMSB4X.
* SSH2/SSH3/SSH1 dephosphorylates CFL2/102557891 [CFL].
* MYH10 group (MYH10, MYH9, MYH11, 102574445 [MYH9s]) binds ACTG1 group and MYL2 group.
* VCL is linked to PIP5K1C group via 1-Phosphatidyl-D-myo-inositol 4,5-bisphosphate/1-Phosphatidyl-1D-myo-inositol 3,4-bisphosphate.
* PIP5K1C group inhibits GSN/SCIN.

Genes
* CRKL (102557881): CRK like proto-oncogene, adaptor protein [K04438]
* 102557891: cofilin-1 [K05765]
* 102557905: myosin-light-chain kinase [K00907; EC 2.7.11.18]
* ROCK1 (102558298): Rho associated coiled-coil containing protein kinase 1 [K04514; EC 2.7.11.39]
* C9 (102558358): complement C9 [K04000]
* CFL2 (102558369): cofilin 2 [K05765]
* PAK5 (102558433): p21 (RAC1) activated kinase 5 [K05736; EC 2.7.11.1]
* CDC42 (102558748): cell division cycle 42 [K04393]
* AKT3 (102558879): AKT serine/threonine kinase 3 [K04456; EC 2.7.11.1]
* C5 (102559004): complement C5 [K03994]
* F2R (102559171): coagulation factor II thrombin receptor [K03914]
* CRK (102559298): CRK proto-oncogene, adaptor protein [K04438]
* CYRIB (102559319): family with sequence similarity 49 member B [K27976]
* PXN (102559351): paxillin [K05760]
* PPP1R12C (102559388): protein phosphatase 1 regulatory subunit 12C [K17457]
* NCKAP1 (102559452): NCK associated protein 1 [K05750]
* IQGAP3 (102559625): IQ motif containing GTPase activating protein 3 [K05767]
* MYH10 (102559664): myosin heavy chain 10 [K10352]
* MYL10 (102559708): myosin light chain 10 [K12756]
* ARPC1B (102559732): actin related protein 2/3 complex subunit 1B [K05757]
* GNA12 (102559993): G protein subunit alpha 12 [K04346]
* MYH9 (102560042): myosin heavy chain 9 [K10352]
* 102560127: transforming protein RhoA-like [K04513]
* ARHGEF7 (102560150): Rho guanine nucleotide exchange factor 7 [K13710]
* EGF (102560233): epidermal growth factor [K04357]
* 102560494: myosin regulatory light chain 2, smooth muscle minor isoform [K12757]
* RRAS (102560726): related RAS viral (r-ras) oncogene homolog [K07830]
* PPP1CB (102560817): protein phosphatase 1 catalytic subunit beta [K06269; EC 3.1.3.16]
* PPP1R12B (102561475): protein phosphatase 1 regulatory subunit 12B [K12329]
* LPAR2 (102561509): lysophosphatidic acid receptor 2 [K04291]
* MYLK (102561520): myosin light chain kinase [K00907; EC 2.7.11.18]
* MAPK1 (102561718): mitogen-activated protein kinase 1 [K04371; EC 2.7.11.24]
* 102561800: actin, cytoplasmic type 5 [K05692]
* HRAS (102562157): HRas proto-oncogene, GTPase [K02833]
* BDKRB2 (102562210): bradykinin receptor B2 [K03916]
* NCKAP1L (102562216): nck-associated protein 1-like [K05750]
* PDGFB (102562234): platelet derived growth factor subunit B [K17386]
* PPP1R12A (102562278): protein phosphatase 1 regulatory subunit 12A [K06270]
* MYL7 (102562442): myosin light chain 7 [K12754]
* BDKRB1 (102562446): bradykinin receptor B1 [K03915]
* ENAH (102562456): enabled homolog (Drosophila) [K05746]
* GSN (102562542): gelsolin [K05768]
* ITGA2 (102562789): integrin subunit alpha 2 [K06481]
* VAV1 (102562790): vav guanine nucleotide exchange factor 1 [K05730]
* ITGB4 (102562806): integrin subunit beta 4 [K06525]
* FGF4 (102563000): fibroblast growth factor 4 [K04358]
* ARPC3 (102563136): actin related protein 2/3 complex subunit 3 [K05756]
* MAP2K1 (102563228): mitogen-activated protein kinase kinase 1 [K04368; EC 2.7.12.2]
* FGF19 (102563235): fibroblast growth factor 19 [K22603]
* ITGA5 (102563393): integrin subunit alpha 5 [K06484]
* ITGAE (102563449): integrin subunit alpha E [K06524]
* PFN2 (102563468): profilin 2 [K05759]
* ITGB5 (102563470): integrin subunit beta 5 [K06588]
* RHOA (102563558): ras homolog family member A [K04513]
* PIP5K1C (102563754): phosphatidylinositol-4-phosphate 5-kinase type 1 gamma [K00889; EC 2.7.1.68]
* LPAR1 (102563758): lysophosphatidic acid receptor 1 [K04289]
* RAC3 (102563759): ras-related C3 botulinum toxin substrate 3 (rho family, small GTP binding protein Rac3) [K07861]
* MYL2 (102563829): myosin light chain 2 [K10351]
* ITGB8 (102563842): integrin subunit beta 8 [K06591]
* ITGB2 (102563942): integrin subunit beta 2 [K06464]
* FGF3 (102563948): fibroblast growth factor 3 [K04358]
* KNG1 (102564037): kininogen 1 [K03898]
* ACTR3B (102564093): ARP3 actin related protein 3 homolog B [K18584]
* FGF6 (102564109): fibroblast growth factor 6 [K04358]
* ITGA4 (102564142): integrin subunit alpha 4 [K06483]
* FGF18 (102564190): fibroblast growth factor 18 [K04358]
* PIK3CD (102564312): phosphatidylinositol-4,5-bisphosphate 3-kinase catalytic subunit delta [K00922; EC 2.7.1.153]
* MYL5 (102564332): myosin light chain 5 [K12753]
* ARHGAP35 (102564417): Rho GTPase activating protein 35 [K05732]
* TMSB10 (102564466): thymosin beta-11 [K05764]
* BRK1 (102564560): BRICK1, SCAR/WAVE actin nucleating complex subunit [K05752]
* FGFR2 (102564591): fibroblast growth factor receptor 2 [K05093; EC 2.7.10.1]
* ARHGEF4 (102564693): Rho guanine nucleotide exchange factor 4 [K05769]
* PPP1CC (102564750): protein phosphatase 1 catalytic subunit gamma [K06269; EC 3.1.3.16]
* FGF23 (102564803): fibroblast growth factor 23 [K22428]
* C8G (102564820): complement C8 gamma chain [K03999]
* AKT1 (102564996): AKT serine/threonine kinase 1 [K04456; EC 2.7.11.1]
* IQGAP2 (102565155): IQ motif containing GTPase activating protein 2 [K05767]
* EGFR (102565209): epidermal growth factor receptor [K04361; EC 2.7.10.1]
* VAV2 (102565264): vav guanine nucleotide exchange factor 2 [K05730]
* BCAR1 (102565268): BCAR1, Cas family scaffolding protein [K05726]
* PPP1CA (102565419): protein phosphatase 1 catalytic subunit alpha [K06269; EC 3.1.3.16]
* FGF21 (102565552): fibroblast growth factor 21 [K22429]
* SPATA13 (102565628): spermatogenesis associated 13 [K05769]
* ACTG1 (102565683): actin, cytoplasmic 2 [K05692]
* SSH2 (102565756): slingshot protein phosphatase 2 [K05766; EC 3.1.3.16, 3.1.3.48]
* INS (102565762): insulin [K04526]
* BAIAP2 (102565915): BAI1 associated protein 2 [K05627]
* ITGA6 (102565962): integrin subunit alpha 6 [K06485]
* SSH3 (102566037): slingshot protein phosphatase 3 [K05766; EC 3.1.3.16, 3.1.3.48]
* CHRM5 (102566039): cholinergic receptor muscarinic 5 [K04133]
* LPAR4 (102566056): lysophosphatidic acid receptor 4 [K04275]
* CYRIA (102566120): family with sequence similarity 49 member A [K27976]
* PDGFRB (102566175): platelet derived growth factor receptor beta [K05089; EC 2.7.10.1]
* NRAS (102566357): neuroblastoma RAS viral oncogene homolog [K07828]
* GIT1 (102566631): GIT ArfGAP 1 [K05737]
* EZR (102566636): ezrin [K08007]
* FGD3 (102566947): FYVE, RhoGEF and PH domain containing 3 [K05722]
* FGFR4 (102567148): fibroblast growth factor receptor 4 [K05095; EC 2.7.10.1]
* WASF1 (102567234): WAS protein family member 1 [K05753]
* APC (102567239): APC, WNT signaling pathway regulator [K02085]
* FGF2 (102567370): fibroblast growth factor 2 [K18497]
* RGCC (102567605): regulator of cell cycle [K26108]
* RAC2 (102567702): ras-related C3 botulinum toxin substrate 2 (rho family, small GTP binding protein Rac2) [K07860]
* SRC (102567804): SRC proto-oncogene, non-receptor tyrosine kinase [K05704; EC 2.7.10.2]
* DIAPH1 (102567810): diaphanous related formin 1 [K05740]
* PIK3R2 (102567863): phosphoinositide-3-kinase regulatory subunit 2 [K02649]
* F2 (102568064): coagulation factor II, thrombin [K01313; EC 3.4.21.5]
* 102568338: actin, cytoplasmic type 5 [K05692]
* PIKFYVE (102568408): phosphoinositide kinase, FYVE-type zinc finger containing [K00921; EC 2.7.1.150]
* PDGFA (102568490): platelet derived growth factor subunit A [K04359]
* PFN3 (102568505): profilin 3 [K05759]
* GNA13 (102568562): G protein subunit alpha 13 [K04639]
* SSH1 (102568609): slingshot protein phosphatase 1 [K05766; EC 3.1.3.16, 3.1.3.48]
* MYLK3 (102568638): myosin light chain kinase 3 [K00907; EC 2.7.11.18]
* FGF10 (102568685): fibroblast growth factor 10 [K04358]
* ACTB (102568693): actin beta [K05692]
* CXCR4 (102568735): C-X-C motif chemokine receptor 4 [K04189]
* MYL12A (102569016): myosin regulatory light chain 2, smooth muscle minor isoform [K12757]
* ITGAM (102569053): integrin subunit alpha M [K06461]
* PDGFC (102569106): platelet derived growth factor C [K05450]
* ARHGEF12 (102569441): Rho guanine nucleotide exchange factor 12 [K07532]
* IQGAP1 (102569599): IQ motif containing GTPase activating protein 1 [K16848]
* ITGAV (102569658): integrin subunit alpha V [K06487]
* FN1 (102569824): fibronectin 1 [K05717]
* ARPC5L (102569952): actin related protein 2/3 complex subunit 5 like [K05754]
* VCL (102569963): vinculin [K05700]
* FGF1 (102570160): fibroblast growth factor 1 [K18496]
* ITGB3 (102570288): integrin subunit beta 3 [K06493]
* VAV3 (102570444): vav guanine nucleotide exchange factor 3 [K05730]
* CXCL12 (102570463): C-X-C motif chemokine ligand 12 [K10031]
* ITGA2B (102570562): integrin subunit alpha 2b [K06476]
* FGF17 (102570596): fibroblast growth factor 17 [K04358]
* C7 (102570831): complement C7 [K03996]
* APC2 (102570878): APC2, WNT signaling pathway regulator [K02085]
* PIK3R1 (102570922): phosphoinositide-3-kinase regulatory subunit 1 [K02649]
* C6 (102571057): complement component 6 [K03995]
* PAK2 (102571099): p21 (RAC1) activated kinase 2 [K04410; EC 2.7.11.1]
* PAK3 (102571123): p21 (RAC1) activated kinase 3 [K05733; EC 2.7.11.1]
* ARPC1A (102571140): actin related protein 2/3 complex subunit 1A [K05757]
* 102571296: complement component 6 [K03995]
* ITGA7 (102571379): integrin subunit alpha 7 [K06583]
* PIP5K1B (102571601): phosphatidylinositol-4-phosphate 5-kinase type 1 beta [K00889; EC 2.7.1.68]
* PAK6 (102571681): p21 (RAC1) activated kinase 6 [K05735; EC 2.7.11.1]
* PIK3CB (102571877): phosphatidylinositol-4,5-bisphosphate 3-kinase catalytic subunit beta [K00922; EC 2.7.1.153]
* CYFIP2 (102571910): cytoplasmic FMR1-interacting protein 2 [K05749]
* FGF20 (102571915): fibroblast growth factor 20 [K04358]
* DOCK1 (102571995): dedicator of cytokinesis 1 [K13708]
* PDGFD (102572032): platelet derived growth factor D [K05450]
* MOS (102572058): MOS proto-oncogene, serine/threonine kinase [K04367; EC 2.7.11.1]
* FGF5 (102572183): fibroblast growth factor 5 [K04358]
* ITGA10 (102572322): integrin alpha-10 [K06586]
* ROCK2 (102572451): Rho associated coiled-coil containing protein kinase 2 [K17388; EC 2.7.11.39]
* CHRM1 (102572624): cholinergic receptor muscarinic 1 [K04129]
* SOS2 (102572638): SOS Ras/Rho guanine nucleotide exchange factor 2 [K03099]
* FGF22 (102572653): fibroblast growth factor 22 [K04358]
* PIP4K2C (102573027): phosphatidylinositol-5-phosphate 4-kinase type 2 gamma [K00920; EC 2.7.1.149]
* FGF16 (102573090): fibroblast growth factor 16 [K04358]
* PIP4K2B (102573231): phosphatidylinositol-5-phosphate 4-kinase type 2 beta [K00920; EC 2.7.1.149]
* MRAS (102573274): muscle RAS oncogene homolog [K07831]
* RRAS2 (102573349): related RAS viral (r-ras) oncogene homolog 2 [K07830]
* PIP4K2A (102573553): phosphatidylinositol-5-phosphate 4-kinase type 2 alpha [K00920; EC 2.7.1.149]
* CYFIP1 (102573610): cytoplasmic FMR1-interacting protein 1 [K05749]
* WASL (102573657): Wiskott-Aldrich syndrome like [K23612]
* ACTN4 (102573872): actinin alpha 4 [K05699]
* LPAR5 (102573900): lysophosphatidic acid receptor 5 [K08390]
* DIAPH2 (102574037): diaphanous related formin 2 [K05741]
* WASF2 (102574052): WAS protein family member 2 [K05748]
* MYLK4 (102574082): myosin light chain kinase family member 4 [K00907; EC 2.7.11.18]
* FGFR1 (102574117): fibroblast growth factor receptor 1 [K04362; EC 2.7.10.1]
* MYH11 (102574262): myosin heavy chain 11 [K10352]
* ACTR2 (102574273): ARP2 actin related protein 2 homolog [K17260]
* KRAS (102574430): KRAS proto-oncogene, GTPase [K07827]
* 102574445: myosin-10 [K10352]
* CHRM4 (102574546): cholinergic receptor muscarinic 4 [K04132]
* 102574628: profilin-1 [K05759]
* ARHGEF6 (102574657): Rac/Cdc42 guanine nucleotide exchange factor 6 [K05729]
* ARPC2 (102574658): actin related protein 2/3 complex subunit 2 [K05758]
* ABI2 (102574772): abl interactor 2 [K05751]
* GNG12 (102574789): G protein subunit gamma 12 [K04347]
* AKT2 (102574794): RAC-beta serine/threonine-protein kinase [K04456; EC 2.7.11.1]
* ITGAL (102574904): integrin subunit alpha L [K05718]
* ITGA8 (102574925): integrin subunit alpha 8 [K06584]
* 102575023: brain-specific angiogenesis inhibitor 1-associated protein 2 [K05627]
* CHRM2 (102575025): cholinergic receptor muscarinic 2 [K04130]
* ITGA9 (102575161): integrin subunit alpha 9 [K06585]
* ITGA1 (102575277): integrin subunit alpha 1 [K06480]
* PDGFRA (102575338): platelet derived growth factor receptor alpha [K04363; EC 2.7.10.1]
* MSN (102575553): moesin [K05763]
* SLC9A1 (102575554): solute carrier family 9 member A1 [K05742]
* MYL9 (102575766): myosin light chain 9 [K12755]
* ITGB1 (102575802): integrin subunit beta 1 [K05719]
* 102575936: GTPase HRas [K07827]
* C8B (102576131): complement C8 beta chain [K03998]
* PAK1 (102576325): p21 (RAC1) activated kinase 1 [K04409; EC 2.7.11.1]
* RAC1 (102576455): ras-related C3 botulinum toxin substrate 1 (rho family, small GTP binding protein Rac1) [K04392]
* INSRR (102576524): insulin receptor related receptor [K05086; EC 2.7.10.1]
* ARPC5 (102576591): actin related protein 2/3 complex subunit 5 [K05754]
* LIMK2 (102576616): LIM domain kinase 2 [K05744; EC 2.7.11.1]
* SOS1 (102576889): SOS Ras/Rac guanine nucleotide exchange factor 1 [K03099]
* RAF1 (102576986): Raf-1 proto-oncogene, serine/threonine kinase [K04366; EC 2.7.11.1]
* FGF9 (102577004): fibroblast growth factor 9 [K04358]
* C8A (102577059): complement C8 alpha chain [K03997]
* CHRM3 (102577235): cholinergic receptor muscarinic 3 [K04131]
* TMSB4X (102577269): thymosin beta 4, X-linked [K05764]
* ACTR3 (106736653): ARP3 actin related protein 3 homolog [K18584]
* ITGA3 (106736741): integrin subunit alpha 3 [K06482]
* ACTN1 (106736747): actinin alpha 1 [K05699]
* FGFR3 (106736800): fibroblast growth factor receptor 3 [K05094; EC 2.7.10.1]
* SCIN (106736876): scinderin [K05768]
* RDX (106736891): radixin [K05762]
* DIAPH3 (106736897): diaphanous related formin 3 [K05745]
* PTK2 (106736955): protein tyrosine kinase 2 [K05725; EC 2.7.10.2]
* ITGB6 (106736963): integrin subunit beta 6 [K06589]
* ITGA11 (106736974): integrin subunit alpha 11 [K06587]
* MAP2K2 (106736997): mitogen-activated protein kinase kinase 2 [K04369; EC 2.7.12.2]
* FGF8 (106737014): fibroblast growth factor 8 [K04358]
* TIAM1 (106737085): T-cell lymphoma invasion and metastasis 1 [K05731]
* PIK3CA (106737094): phosphatidylinositol-4,5-bisphosphate 3-kinase catalytic subunit alpha [K00922; EC 2.7.1.153]
* BRAF (106737102): B-Raf proto-oncogene, serine/threonine kinase [K04365; EC 2.7.11.1]
* PIK3R3 (106737141): phosphoinositide-3-kinase regulatory subunit 3 [K02649]
* PIP5K1A (106737171): phosphatidylinositol-4-phosphate 5-kinase type 1 alpha [K00889; EC 2.7.1.68]
* ARHGEF1 (106737254): Rho guanine nucleotide exchange factor 1 [K12330]
* 106737342: mitogen-activated protein kinase 3 [K04371; EC 2.7.11.24]
* 106737436: regulator of cell cycle RGCC [K26108]
* PFN4 (106737658): profilin family member 4 [K05759]
* 106738920: p21-activated kinase 4 [K05734; EC 2.7.11.1]
* MYL11 (106739007): myosin regulatory light chain 2, skeletal muscle isoform-like [K12758]
* FGF7 (109280173): fibroblast growth factor 7 [K04358]
* PFN1 (109281004): profilin 1 [K05759]
* 109282845: mitogen-activated protein kinase 3-like [K04371; EC 2.7.11.24]
* LIMK1 (109282891): LIM domain kinase 1 [K05743; EC 2.7.11.1]
* 109286026: CYFIP-related Rac1 interactor [K27976]

Compounds on the reference map, across all species
1-Acyl-sn-glycerol 3-phosphate; Acetylcholine; 1-Phosphatidyl-D-myo-inositol 4,5-bisphosphate; Phosphatidylinositol-3,4,5-trisphosphate; 1-Phosphatidyl-1D-myo-inositol 3,4-bisphosphate

Name of this pathway: Regulation of actin cytoskeleton - Alligator mississippiensis (American alligator)
KEGG pathway amj04810
Class: Cellular Processes > Cell motility

Related pathways
* MAPK signaling pathway; Focal adhesion; Adherens junction
